One subsystem of Minicystis-rosea (paromita98/RECONSTRUCTION-OF-GENOME-SCALE-METABOLIC-MODEL), a genome-scale metabolic model of Minicystis rosea: 6 reactions and 5 genes.

1. S-Adenosyl-L-methionine:L-methionine S-methyltransferase, EC 2.1.1.12
   L-Methionine + S-Adenosyl-L-methionine <=> S-Adenosyl-homocysteine + S-Methyl-L-methionine  (cytosol)

2. L-methionine methanethiol-lyase (deaminating;2-oxobutanoate-forming), EC 4.4.1.11
   H2O + L-Methionine => NH3 + MTTL + 2-Oxobutyrate  (cytosol)
   Genes: NZ_CP016211_1_13110955_13112082 or NZ_CP016211_1_5854424_5853300 or NZ_CP016211_1_9804718_9805869

3. Selenomethionine methanethiol-lyase (deaminating), EC 4.4.1.1, 4.2.1.15
   H2O + Selenomethionine <=> NH3 + 2-Oxobutyrate + Methaneselenol  (cytosol)
   Genes: NZ_CP016211_1_13110955_13112073 or NZ_CP016211_1_5854424_5853300 or NZ_CP016211_1_9804865_9805869

4. L-methionine methanethiol-lyase, EC 4.4.1.11
   L-Methionine <=> MTTL + 2-Aminobut-2-enoate  (cytosol)
   Genes: NZ_CP016211_1_13110955_13112082 or NZ_CP016211_1_5854424_5853300 or NZ_CP016211_1_9804718_9805869

5. 2-Aminobut-2-enoate aminohydrolase (spontaneous), EC 4.4.1.1, 4.2.1.15
   H2O + 2-Aminobut-2-enoate => NH3 + 2-Oxobutyrate  (cytosol)
   Genes: NZ_CP016211_1_13110955_13112073 or NZ_CP016211_1_5854424_5853300 or NZ_CP016211_1_9804865_9805869

6. S-Adenosyl-L-methionine:L-methionine S-methyltransferase, EC 2.1.1.12
   S-Adenosyl-L-methionine + Selenomethionine => S-Adenosyl-homocysteine + Se-Methylselenomethionine  (cytosol)

Genes: NZ_CP016211_1_13110955_13112082, NZ_CP016211_1_5854424_5853300, NZ_CP016211_1_9804718_9805869, NZ_CP016211_1_13110955_13112073, NZ_CP016211_1_9804865_9805869

Subsystem: seleno-amino acid detoxification and volatilization I